ORC3
Organism: Homo sapiens
Evidence: text mining, prediction, high-throughput screens or automatic expansion of pathway diagrams; not curated as such by hand
Identifier: Q9UBD5
Protein name: Origin recognition complex subunit 3

Text-mined or predicted regulation:
Transcription factors without a cited paper, each regulates transcription of ORC3: BHLHE40, EP300, FOXA2, SP1, SREBF1, TCF4 [ENCODE-distal]; CTCF, E2F1, ETS1, GATA3, RUNX1, SOX2, SPI1 [PAZAR, DoRothEA confidence D]; E2F4 [PAZAR, ReMap, DoRothEA confidence B]; FOXA1 [ENCODE-distal, PAZAR, DoRothEA confidence D]